A KEGG organism pathway
Organism: Brucella melitensis bv. 1 16M (Prokaryotes > Bacteria > Alphaproteobacteria > Brucella)
Projected from a reference pathway through KEGG orthologs, so not all of it need apply to this organism.

Genes:
* rppH (DK63_1215): RNA pyrophosphohydrolase [K08311; EC 3.6.1.-]
* DK63_358: ribonuclease, Rne/Rng family domain protein [K08300; EC 3.1.26.12]
* eno (DK63_569): phosphopyruvate hydratase [K01689; EC 4.2.1.11]
* pnp (DK63_1529): polyribonucleotide nucleotidyltransferase [K00962; EC 2.7.7.8]
* DK63_488: hypothetical protein [K11927; EC 5.6.2.7]
* rnr (DK63_2579): ribonuclease R [K12573; EC 3.1.13.1]
* DK63_1664: hypothetical protein [K05592; EC 5.6.2.7]
* rho (DK63_1430): transcription termination factor Rho [K03628]
* DK63_270: metallo-beta-lactamase superfamily protein [K12574; EC 3.1.-.-]
* dnaK (DK63_1489): chaperone protein DnaK [K04043]
* groL (DK63_2209): chaperonin GroL [K04077; EC 5.6.1.7]
* hfq (DK63_550): RNA chaperone Hfq [K03666]
* ppk1 (DK63_205): polyphosphate kinase 1 [K00937; EC 2.7.4.1]
* ppk2 (DK63_1866): polyphosphate kinase 2 [K22468; EC 2.7.4.34]
* DK63_960: poly A polymerase head domain protein [K00970; EC 2.7.7.19]

The pathway described above: RNA degradation - Brucella melitensis bv. 1 16M
KEGG pathway bmel03018
Class: Genetic Information Processing > Folding, sorting and degradation
